A KEGG organism pathway
Organism: Trichophyton verrucosum (Eukaryotes > Fungi > Ascomycetes > Eurotiomycetes)
Derived from the reference map by orthology, which does not show that the pathway is active here.

[Reactions]
* OPC8-CoA => trans-2-Enoyl-OPC8-CoA. OPC8-CoA + FAD <=> trans-2-Enoyl-OPC8-CoA + FADH2 (R07888, EC 1.3.3.6). Catalysed by acyl-CoA oxidase: TRV_04366.
* 3-Oxo-OPC8-CoA => OPC6-CoA. OPC6-CoA + Acetyl-CoA <=> CoA + 3-Oxo-OPC8-CoA (R07891, EC 2.3.1.16). Catalysed by acetyl-CoA acyltransferase 1: TRV_05065, TRV_05734.
* OPC6-CoA => trans-2-Enoyl-OPC6-CoA. OPC6-CoA + FAD <=> trans-2-Enoyl-OPC6-CoA + FADH2 (R07892, EC 1.3.3.6). Catalysed by acyl-CoA oxidase: TRV_04366.
* 3-Oxo-OPC6-CoA => OPC4-CoA. OPC4-CoA + Acetyl-CoA <=> CoA + 3-Oxo-OPC6-CoA (R07895, EC 2.3.1.16). Catalysed by acetyl-CoA acyltransferase 1: TRV_05065, TRV_05734.
* OPC4-CoA => trans-2-Enoyl-OPC4-CoA. OPC4-CoA + FAD <=> trans-2-Enoyl-OPC4-CoA + FADH2 (R07896, EC 1.3.3.6). Catalysed by acyl-CoA oxidase: TRV_04366.
* 3-Oxo-OPC4-CoA => (+)-7-Isojasmonic acid CoA. (+)-7-Isojasmonic acid CoA + Acetyl-CoA <=> CoA + 3-Oxo-OPC4-CoA (R07899, EC 2.3.1.16). Catalysed by acetyl-CoA acyltransferase 1: TRV_05065, TRV_05734.
* Phosphatidylcholine => (9Z,12Z,15Z)-Octadecatrienoic acid. Phosphatidylcholine + H2O <=> 1-Acyl-sn-glycero-3-phosphocholine + (9Z,12Z,15Z)-Octadecatrienoic acid (R07859, EC 3.1.1.4). Catalysed by cytosolic phospholipase A2: TRV_05103.

This pathway is alpha-Linolenic acid metabolism - Trichophyton verrucosum.
KEGG pathway tve00592
Class: Metabolism > Lipid metabolism
